Organism: Listeria fleischmannii 1991. Proteins placed by automatic annotation (unreviewed entries).

Sub-pathway: (S)-tetrahydrodipicolinate from L-aspartate
Step 1 of 4: aspartate kinase (EC 2.7.2.4). Genes: X560_0583 (A0A0J8GCV2), X560_0422 (A0A0J8GE99), X560_0033 (A0A0J8GF85)
  L-aspartate + ATP = 4-phospho-L-aspartate + ADP [RHEA:23776]
Step 2 of 4: aspartate-semialdehyde dehydrogenase (EC 1.2.1.11). Genes: asd (X560_0584, A0A0J8J7Z8)
  L-aspartate 4-semialdehyde + phosphate + NADP(+) = 4-phospho-L-aspartate + NADPH + H(+) [RHEA:24284]
Step 3 of 4: 4-hydroxy-tetrahydrodipicolinate synthase (EC 4.3.3.7). Genes: dapA (X560_0582, A0A0J8GHI6)
  L-aspartate 4-semialdehyde + pyruvate = (2S,4S)-4-hydroxy-2,3,4,5-tetrahydrodipicolinate + H2O + H(+) [RHEA:34171]
Step 4 of 4: 4-hydroxy-tetrahydrodipicolinate reductase (EC 1.17.1.8). Genes: dapB (X560_0108, A0A0J8GJZ3)
  (S)-2,3,4,5-tetrahydrodipicolinate + NAD(+) + H2O = (2S,4S)-4-hydroxy-2,3,4,5-tetrahydrodipicolinate + NADH + H(+) [RHEA:35323]
  (S)-2,3,4,5-tetrahydrodipicolinate + NADP(+) + H2O = (2S,4S)-4-hydroxy-2,3,4,5-tetrahydrodipicolinate + NADPH + H(+) [RHEA:35331]

Sub-pathway: LL-2,6-diaminopimelate from (S)-tetrahydrodipicolinate (acetylase route)
Step 1 of 3: tetrahydrodipicolinate N-acetyltransferase (EC 2.3.1.89). Genes: dapH (X560_1963, A0A0J8G7V3)
  (S)-2,3,4,5-tetrahydrodipicolinate + acetyl-CoA + H2O = L-2-acetamido-6-oxoheptanedioate + CoA [RHEA:13085]
Step 3 of 3: N-acetyldiaminopimelate deacetylase (EC 3.5.1.47). Genes: X560_1964 (A0A0J8GD87)
  N-acetyl-(2S,6S)-2,6-diaminopimelate + H2O = (2S,6S)-2,6-diaminopimelate + acetate [RHEA:20405]

Sub-pathway: DL-2,6-diaminopimelate from LL-2,6-diaminopimelate
Step 1 of 1: diaminopimelate epimerase (EC 5.1.1.7). Genes: dapF (X560_1407, A0A0J8GFC9)
  (2S,6S)-2,6-diaminopimelate = meso-2,6-diaminopimelate [RHEA:15393]

Sub-pathway: L-lysine from DL-2,6-diaminopimelate
Step 1 of 1: diaminopimelate decarboxylase (EC 4.1.1.20). Genes: lysA (X560_1442, A0A0J8GFK3)
  meso-2,6-diaminopimelate + H(+) = L-lysine + CO2 [RHEA:15101]

Pathway: L-lysine biosynthesis via DAP pathway (amino-acid biosynthesis) in Listeria fleischmannii 1991.
